A KEGG organism pathway
Organism: Streptomyces griseorubiginosus (Prokaryotes > Bacteria > Actinomycetota > Streptomyces)
Derived from the reference map by orthology, which does not show that the pathway is active here.

## Reaction sequence 1
1. 5-Phospho-alpha-D-ribose 1-diphosphate + L-Glutamine => 5-Phosphoribosylamine. 5-Phosphoribosylamine + Diphosphate + L-Glutamate <=> L-Glutamine + 5-Phospho-alpha-D-ribose 1-diphosphate + H2O (R01072, EC 2.4.2.14). Catalysed by amidophosphoribosyltransferase: purF (DWG14_04461).
2. 5-Phosphoribosylamine => 5'-Phosphoribosylglycinamide. ATP + 5-Phosphoribosylamine + Glycine <=> ADP + Orthophosphate + 5'-Phosphoribosylglycinamide (R04144, EC 6.3.4.13). Catalysed by phosphoribosylamine---glycine ligase: purD (DWG14_04445).
3. 5'-Phosphoribosylglycinamide => 5'-Phosphoribosyl-N-formylglycinamide. 10-Formyltetrahydrofolate + 5'-Phosphoribosylglycinamide <=> Tetrahydrofolate + 5'-Phosphoribosyl-N-formylglycinamide (R04325, EC 2.1.2.2). Catalysed by phosphoribosylglycinamide formyltransferase 1: purN (DWG14_03320).
4. 5'-Phosphoribosyl-N-formylglycinamide => 2-(Formamido)-N1-(5'-phosphoribosyl)acetamidine. ATP + 5'-Phosphoribosyl-N-formylglycinamide + L-Glutamine + H2O <=> ADP + Orthophosphate + 2-(Formamido)-N1-(5'-phosphoribosyl)acetamidine + L-Glutamate (R04463, EC 6.3.5.3). Catalysed by phosphoribosylformylglycinamidine synthase subunit PurS: purS (DWG14_04456); phosphoribosylformylglycinamidine synthase subunit PurQ / glutaminase: purQ (DWG14_04457); phosphoribosylformylglycinamidine synthase subunit PurL: purL (DWG14_04458).
5. 2-(Formamido)-N1-(5'-phosphoribosyl)acetamidine => Aminoimidazole ribotide. ATP + 2-(Formamido)-N1-(5'-phosphoribosyl)acetamidine <=> ADP + Orthophosphate + Aminoimidazole ribotide (R04208, EC 6.3.3.1). Catalysed by phosphoribosylformylglycinamidine cyclo-ligase: purM (DWG14_04462).
6. Aminoimidazole ribotide => 5-Carboxyamino-1-(5-phospho-D-ribosyl)imidazole. ATP + Aminoimidazole ribotide + HCO3- <=> ADP + Orthophosphate + 5-Carboxyamino-1-(5-phospho-D-ribosyl)imidazole (R07404, EC 6.3.4.18). Catalysed by 5-(carboxyamino)imidazole ribonucleotide synthase: purK (DWG14_05022).
7. 5-Carboxyamino-1-(5-phospho-D-ribosyl)imidazole <=> 1-(5-Phospho-D-ribosyl)-5-amino-4-imidazolecarboxylate (R07405, EC 5.4.99.18). Catalysed by 5-(carboxyamino)imidazole ribonucleotide mutase: purE (DWG14_05023).
8. 1-(5-Phospho-D-ribosyl)-5-amino-4-imidazolecarboxylate <=> 1-(5'-Phosphoribosyl)-5-amino-4-(N-succinocarboxamide)-imidazole. ATP + 1-(5-Phospho-D-ribosyl)-5-amino-4-imidazolecarboxylate + L-Aspartate <=> ADP + Orthophosphate + 1-(5'-Phosphoribosyl)-5-amino-4-(N-succinocarboxamide)-imidazole (R04591, EC 6.3.2.6). Catalysed by phosphoribosylaminoimidazole-succinocarboxamide synthase: purC (DWG14_04448).
9. 1-(5'-Phosphoribosyl)-5-amino-4-(N-succinocarboxamide)-imidazole <=> 1-(5'-Phosphoribosyl)-5-amino-4-imidazolecarboxamide. 1-(5'-Phosphoribosyl)-5-amino-4-(N-succinocarboxamide)-imidazole <=> Fumarate + 1-(5'-Phosphoribosyl)-5-amino-4-imidazolecarboxamide (R04559, EC 4.3.2.2). Catalysed by adenylosuccinate lyase: purB (DWG14_07216).
10. 1-(5'-Phosphoribosyl)-5-amino-4-imidazolecarboxamide => 1-(5'-Phosphoribosyl)-5-formamido-4-imidazolecarboxamide. 10-Formyltetrahydrofolate + 1-(5'-Phosphoribosyl)-5-amino-4-imidazolecarboxamide <=> Tetrahydrofolate + 1-(5'-Phosphoribosyl)-5-formamido-4-imidazolecarboxamide (R04560, EC 2.1.2.3). Catalysed by phosphoribosylaminoimidazolecarboxamide formyltransferase / IMP cyclohydrolase: purH (DWG14_03319).
11. 1-(5'-Phosphoribosyl)-5-formamido-4-imidazolecarboxamide <=> IMP. IMP + H2O <=> 1-(5'-Phosphoribosyl)-5-formamido-4-imidazolecarboxamide (R01127, EC 3.5.4.10). Catalysed by phosphoribosylaminoimidazolecarboxamide formyltransferase / IMP cyclohydrolase: purH.

## Reaction sequence 2
1. Xanthine => Urate. Xanthine + NAD+ + H2O <=> Urate + NADH + H+ (R02103, EC 1.17.1.4). Catalysed by xanthine dehydrogenase YagR molybdenum-binding subunit: yagR (DWG14_00816); xanthine dehydrogenase YagS FAD-binding subunit: yagS (DWG14_00815); xanthine dehydrogenase YagT iron-sulfur-binding subunit: yagT (DWG14_00814).
2. Urate => 5-Hydroxyisourate. Urate + Oxygen + H2O <=> 5-Hydroxyisourate + Hydrogen peroxide (R02106, EC 1.7.3.3). Catalysed by urate oxidase: uox (DWG14_01832).
3. 5-Hydroxyisourate => 5-Hydroxy-2-oxo-4-ureido-2,5-dihydro-1H-imidazole-5-carboxylate. 5-Hydroxyisourate + H2O <=> 5-Hydroxy-2-oxo-4-ureido-2,5-dihydro-1H-imidazole-5-carboxylate (R06601, EC 3.5.2.17). Catalysed by 5-hydroxyisourate hydrolase: hiuH (DWG14_01833).
4. 5-Hydroxy-2-oxo-4-ureido-2,5-dihydro-1H-imidazole-5-carboxylate => (S)-Allantoin. 5-Hydroxy-2-oxo-4-ureido-2,5-dihydro-1H-imidazole-5-carboxylate <=> (S)-Allantoin + CO2 (R06604, EC 4.1.1.97). Catalysed by 2-oxo-4-hydroxy-4-carboxy-5-ureidoimidazoline decarboxylase: uao (DWG14_01834), DWG14_03251.
5. (S)-Allantoin <=> Allantoate. (S)-Allantoin + H2O <=> Allantoate (R02425, EC 3.5.2.5). Catalysed by allantoinase: allB (DWG14_01803).
6. Allantoate <=> Urea. Allantoate + H2O <=> (S)-Ureidoglycolate + Urea (R02422, EC 3.5.3.4). Catalysed by allantoicase: alc (DWG14_01802).

## Reaction sequence 3 (genes listed for only part of it)
1. AMP => IMP. Reaction R00181. No gene is listed for this step.
2. IMP => Inosine. IMP + H2O <=> Inosine + Orthophosphate (R01126, EC 3.1.3.5). Catalysed by 5'-nucleotidase: yhcR (DWG14_04541); 5'-nucleotidase: nagD (DWG14_05263); 5'-nucleotidase / UDP-sugar diphosphatase: DWG14_03632.
3. From the substrate of step 1: AMP => Adenosine. AMP + H2O <=> Adenosine + Orthophosphate (R00183, EC 3.1.3.5). Catalysed by 5'-nucleotidase: yhcR; 5'-nucleotidase: nagD; 5'-nucleotidase / UDP-sugar diphosphatase: DWG14_03632.
4. Adenosine => Inosine. Adenosine + H2O <=> Inosine + Ammonia (R01560, EC 3.5.4.4). Catalysed by adenosine deaminase: add_1 (DWG14_03202), DWG14_03483, add_2 (DWG14_07863); purine-nucleoside/S-methyl-5'-thioadenosine phosphorylase / adenosine deaminase: DWG14_06252.
5. Inosine <=> Hypoxanthine. Inosine + Orthophosphate <=> Hypoxanthine + alpha-D-Ribose 1-phosphate (R01863, EC 2.4.2.1). Catalysed by purine-nucleoside phosphorylase: punA (DWG14_03184); purine-nucleoside/S-methyl-5'-thioadenosine phosphorylase / adenosine deaminase: DWG14_06252.
6. Hypoxanthine => Xanthine. Hypoxanthine + NAD+ + H2O <=> Xanthine + NADH + H+ (R01768, EC 1.17.1.4). Catalysed by xanthine dehydrogenase YagR molybdenum-binding subunit: yagR; xanthine dehydrogenase YagS FAD-binding subunit: yagS; xanthine dehydrogenase YagT iron-sulfur-binding subunit: yagT.
7. Xanthine => Urate. Reaction R02103 (yagR, yagS, yagT), as in step 1 of reaction sequence 2.

## Reaction sequence 4
1. IMP => Xanthosine 5'-phosphate. IMP + NAD+ + H2O <=> Xanthosine 5'-phosphate + NADH + H+ (R01130, EC 1.1.1.205). Catalysed by IMP dehydrogenase: DWG14_03367, guaB_4 (DWG14_03368).
2. Xanthosine 5'-phosphate => GMP. ATP + Xanthosine 5'-phosphate + Ammonia <=> AMP + Diphosphate + GMP (R01230, EC 6.3.5.2). Catalysed by GMP synthase (glutamine-hydrolysing): guaA (DWG14_03350). Alternatively: ATP + Xanthosine 5'-phosphate + L-Glutamine + H2O <=> AMP + Diphosphate + GMP + L-Glutamate (R01231, EC 6.3.5.2). Catalysed by GMP synthase (glutamine-hydrolysing): guaA.
3. GMP <=> GDP. ATP + GMP <=> ADP + GDP (R00332, EC 2.7.4.8). Catalysed by guanylate kinase: gmk (DWG14_07019).
4. GDP <=> GTP. ATP + GDP <=> ADP + GTP (R00330, EC 2.7.4.6). Catalysed by nucleoside-diphosphate kinase: ndkA (DWG14_05549).

## Reaction sequence 5
1. IMP => N6-(1,2-Dicarboxyethyl)-AMP. GTP + IMP + L-Aspartate <=> GDP + Orthophosphate + N6-(1,2-Dicarboxyethyl)-AMP (R01135, EC 6.3.4.4). Catalysed by adenylosuccinate synthase: purA (DWG14_03933).
2. N6-(1,2-Dicarboxyethyl)-AMP => AMP. N6-(1,2-Dicarboxyethyl)-AMP <=> Fumarate + AMP (R01083, EC 4.3.2.2). Catalysed by adenylosuccinate lyase: purB.
3. AMP <=> ADP. ATP + AMP <=> 2 ADP (R00127, EC 2.7.4.3). Catalysed by adenylate kinase: adk (DWG14_03430).
4. ADP <=> ATP. ATP + NDP <=> ADP + Nucleoside triphosphate (R00331, EC 2.7.4.6). Catalysed by nucleoside-diphosphate kinase: ndkA.

## Reaction sequence 6
1. ADP => dADP. dADP + Thioredoxin disulfide + H2O <=> Thioredoxin + ADP (R02017, EC 1.17.4.1). Catalysed by ribonucleoside-diphosphate reductase alpha chain: nrdJ (DWG14_02237), nrdA (DWG14_02909); ribonucleoside-diphosphate reductase beta chain: nrdB (DWG14_02910).
2. dADP <=> dATP. ATP + dADP <=> ADP + dATP (R01137, EC 2.7.4.6). Catalysed by nucleoside-diphosphate kinase: ndkA.
3. New starting compound: GDP => dGDP. dGDP + Thioredoxin disulfide + H2O <=> GDP + Thioredoxin (R02019, EC 1.17.4.1). Catalysed by ribonucleoside-diphosphate reductase alpha chain: nrdJ, nrdA; ribonucleoside-diphosphate reductase beta chain: nrdB.
4. dGDP <=> dGTP. ATP + dGDP <=> ADP + dGTP (R01857, EC 2.7.4.6). Catalysed by nucleoside-diphosphate kinase: ndkA.
5. New starting compound: CDP => dCDP. dCDP + Thioredoxin disulfide + H2O <=> Thioredoxin + CDP (R02024, EC 1.17.4.1). Catalysed by ribonucleoside-diphosphate reductase alpha chain: nrdJ, nrdA; ribonucleoside-diphosphate reductase beta chain: nrdB.
6. dCDP => dCTP. ATP + dCDP <=> ADP + dCTP (R02326, EC 2.7.4.6). Catalysed by nucleoside-diphosphate kinase: ndkA.
7. New starting compound: UDP => dUDP. dUDP + Thioredoxin disulfide + H2O <=> Thioredoxin + UDP (R02018, EC 1.17.4.1). Catalysed by ribonucleoside-diphosphate reductase alpha chain: nrdJ, nrdA; ribonucleoside-diphosphate reductase beta chain: nrdB.
8. dUDP => dUTP. ATP + dUDP <=> ADP + dUTP (R02331, EC 2.7.4.6). Catalysed by nucleoside-diphosphate kinase: ndkA.

## Reaction sequence 7 (genes listed for only part of it)
1. GMP => Guanosine. GMP + H2O <=> Guanosine + Orthophosphate (R01227, EC 3.1.3.5). Catalysed by 5'-nucleotidase: yhcR; 5'-nucleotidase: nagD; 5'-nucleotidase / UDP-sugar diphosphatase: DWG14_03632.
2. Guanosine <=> Guanine. Guanosine + Orthophosphate <=> Guanine + alpha-D-Ribose 1-phosphate (R02147, EC 2.4.2.1). Catalysed by purine-nucleoside phosphorylase: punA; purine-nucleoside/S-methyl-5'-thioadenosine phosphorylase / adenosine deaminase: DWG14_06252.
3. Guanine => Xanthine. Reaction R01676. No gene is listed for this step.
4. Xanthine => Urate. Reaction R02103 (yagR, yagS, yagT), as in step 1 of reaction sequence 2.

## Further reactions
  D-Ribose 5-phosphate => 5-Phospho-alpha-D-ribose 1-diphosphate. ATP + D-Ribose 5-phosphate <=> AMP + 5-Phospho-alpha-D-ribose 1-diphosphate (R01049, EC 2.7.6.1). Catalysed by ribose-phosphate pyrophosphokinase: prs (DWG14_04935).
  1-(5'-Phosphoribosyl)-5-amino-4-imidazolecarboxamide <=> 5-Amino-4-imidazolecarboxyamide. 1-(5'-Phosphoribosyl)-5-amino-4-imidazolecarboxamide + Diphosphate <=> 5-Amino-4-imidazolecarboxyamide + 5-Phospho-alpha-D-ribose 1-diphosphate (R04378, EC 2.4.2.7). Catalysed by adenine phosphoribosyltransferase: apt_1 (DWG14_05247), apt_2 (DWG14_06982).
  Adenine => Hypoxanthine. Adenine + H2O <=> Hypoxanthine + Ammonia (R01244, EC 3.5.4.2). Catalysed by adenine deaminase: DWG14_05635.
  Hypoxanthine => IMP. IMP + Diphosphate <=> Hypoxanthine + 5-Phospho-alpha-D-ribose 1-diphosphate (R01132, EC 2.4.2.8). Catalysed by hypoxanthine phosphoribosyltransferase: hpt (DWG14_03783).
  Adenine <=> Deoxyadenosine. Deoxyadenosine + Orthophosphate <=> Adenine + 2-Deoxy-D-ribose 1-phosphate (R02557, EC 2.4.2.1). Catalysed by purine-nucleoside phosphorylase: punA.
  dAMP <=> dADP. ATP + dAMP <=> ADP + dADP (R01547, EC 2.7.4.3). Catalysed by adenylate kinase: adk.
  dAMP <=> Deoxyadenosine. dAMP + H2O <=> Deoxyadenosine + Orthophosphate (R02088, EC 3.1.3.5). Catalysed by 5'-nucleotidase: yhcR; 5'-nucleotidase: nagD; 5'-nucleotidase / UDP-sugar diphosphatase: DWG14_03632.
  Deoxyadenosine => Deoxyinosine. Deoxyadenosine + H2O <=> Deoxyinosine + Ammonia (R02556, EC 3.5.4.4). Catalysed by adenosine deaminase: add_1, DWG14_03483, add_2.
  Deoxyinosine <=> Hypoxanthine. Deoxyinosine + Orthophosphate <=> Hypoxanthine + 2-Deoxy-D-ribose 1-phosphate (R02748, EC 2.4.2.1). Catalysed by purine-nucleoside phosphorylase: punA.
  AMP <=> Adenine. AMP + Diphosphate <=> Adenine + 5-Phospho-alpha-D-ribose 1-diphosphate (R00190, EC 2.4.2.7). Catalysed by adenine phosphoribosyltransferase: apt_1, apt_2.
  Adenosine <=> AMP. ATP + Adenosine <=> ADP + AMP (R00185, EC 2.7.1.20). Catalysed by adenosine kinase: adoK (DWG14_06173).
  Adenosine <=> Adenine. Adenosine + Orthophosphate <=> Adenine + alpha-D-Ribose 1-phosphate (R01561, EC 2.4.2.1). Catalysed by purine-nucleoside phosphorylase: punA; purine-nucleoside/S-methyl-5'-thioadenosine phosphorylase / adenosine deaminase: DWG14_06252.
  Xanthine => Xanthosine 5'-phosphate. Xanthosine 5'-phosphate + Diphosphate <=> Xanthine + 5-Phospho-alpha-D-ribose 1-diphosphate (R02142, EC 2.4.2.8). Catalysed by hypoxanthine phosphoribosyltransferase: hpt.
  Xanthosine 5'-phosphate => Xanthosine. Xanthosine 5'-phosphate + H2O <=> Xanthosine + Orthophosphate (R02719, EC 3.1.3.5). Catalysed by 5'-nucleotidase: yhcR; 5'-nucleotidase: nagD; 5'-nucleotidase / UDP-sugar diphosphatase: DWG14_03632.
  Xanthosine <=> Xanthine. Xanthosine + Orthophosphate <=> Xanthine + alpha-D-Ribose 1-phosphate (R02297, EC 2.4.2.1). Catalysed by purine-nucleoside phosphorylase: punA.
  (S)-Allantoin <=> (R)(-)-Allantoin (R03925, EC 5.1.99.3). Catalysed by allantoin racemase: DWG14_06372.
  Urea => HCO3- + Ammonia. Urea + 2 H2O <=> HCO3- + 2 Ammonia (R13420, EC 3.5.1.5). Catalysed by urease subunit alpha: ureC_1 (DWG14_02541), ureC_2 (DWG14_07260); urease subunit beta: ureB (DWG14_07259); urease subunit gamma: ureA_2 (DWG14_07258); urease subunit gamma/beta: ureA_1 (DWG14_02542).
  Carbamoyl phosphate => HCO3- + Ammonia. ATP + Ammonia + HCO3- <=> ADP + Carbamoyl phosphate + H2O (R00150, EC 2.7.2.2). Catalysed by carbamate kinase: arcC1 (DWG14_00290).
  ADP => P1,P4-Bis(5'-adenosyl)tetraphosphate. ADP + ATP <=> Orthophosphate + P1,P4-Bis(5'-adenosyl)tetraphosphate (R00126, EC 2.7.7.53). Catalysed by ATP adenylyltransferase: DWG14_06966.
  ATP => 3',5'-Cyclic AMP. ATP <=> 3',5'-Cyclic AMP + Diphosphate (R00089, EC 4.6.1.1). Catalysed by adenylate cyclase: DWG14_03173.
  3',5'-Cyclic AMP => AMP. 3',5'-Cyclic AMP + H2O <=> AMP (R00191, EC 3.1.4.53). Catalysed by 3',5'-cyclic-AMP phosphodiesterase: cpdA_7 (DWG14_04672).
  GMP => IMP. IMP + Ammonia + NADP+ <=> GMP + NADPH + H+ (R01134, EC 1.7.1.7). Catalysed by GMP reductase: guaB1 (DWG14_07032).
  Guanine => GMP. GMP + Diphosphate <=> Guanine + 5-Phospho-alpha-D-ribose 1-diphosphate (R01229, EC 2.4.2.8). Catalysed by hypoxanthine phosphoribosyltransferase: hpt.
  dGTP => dGMP. dGTP + H2O <=> dGMP + Diphosphate (R01855, EC 3.6.1.-). Catalysed by XTP/dITP diphosphohydrolase: DWG14_05216.
  dGMP <=> Deoxyguanosine. dGMP + H2O <=> Deoxyguanosine + Orthophosphate (R01968, EC 3.1.3.5). Catalysed by 5'-nucleotidase: yhcR; 5'-nucleotidase: nagD; 5'-nucleotidase / UDP-sugar diphosphatase: DWG14_03632.
  dGMP <=> dGDP. ATP + dGMP <=> ADP + dGDP (R02090, EC 2.7.4.8). Catalysed by guanylate kinase: gmk.
  N6-Succino-2-amino-2'-deoxyadenylate => dZMP. N6-Succino-2-amino-2'-deoxyadenylate <=> dZMP + Fumarate (R12851, EC 4.3.2.2). Catalysed by adenylosuccinate lyase: purB.
  dZMP => dZDP. dZMP + ATP <=> dZDP + ADP (R12852, EC 2.7.4.8). Catalysed by guanylate kinase: gmk.
  dZDP => dZTP. dZDP + ATP <=> dZTP + ADP (R12853, EC 2.7.4.6). Catalysed by nucleoside-diphosphate kinase: ndkA.
  Deoxyguanosine <=> Guanine. Deoxyguanosine + Orthophosphate <=> Guanine + 2-Deoxy-D-ribose 1-phosphate (R01969, EC 2.4.2.1). Catalysed by purine-nucleoside phosphorylase: punA.
  dGTP => Deoxyguanosine. dGTP + H2O <=> Deoxyguanosine + Triphosphate (R01856, EC 3.1.5.1). Catalysed by dGTPase: dgt (DWG14_05722).
  GTP => Guanosine 3'-diphosphate 5'-triphosphate. ATP + GTP <=> AMP + Guanosine 3'-diphosphate 5'-triphosphate (R00429, EC 2.7.6.5). Catalysed by GTP diphosphokinase / guanosine-3',5'-bis(diphosphate) 3'-diphosphatase: relA_1 (DWG14_02247), relA_2 (DWG14_06983).
  Guanosine 3'-diphosphate 5'-triphosphate <=> Guanosine 3',5'-bis(diphosphate). Guanosine 3'-diphosphate 5'-triphosphate + H2O <=> Guanosine 3',5'-bis(diphosphate) + Orthophosphate (R03409, EC 3.6.1.11, 3.6.1.40). Catalysed by exopolyphosphatase / guanosine-5'-triphosphate,3'-diphosphate pyrophosphatase: ppx_1 (DWG14_00926), ppx_2 (DWG14_03733), gppA (DWG14_04971).
  Guanosine 3',5'-bis(diphosphate) <=> GDP. Guanosine 3',5'-bis(diphosphate) + H2O <=> GDP + Diphosphate (R00336, EC 3.1.7.2). Catalysed by GTP diphosphokinase / guanosine-3',5'-bis(diphosphate) 3'-diphosphatase: relA_1, relA_2.
  GTP => 3',5'-Cyclic GMP. GTP <=> 3',5'-Cyclic GMP + Diphosphate (R00434, EC 4.6.1.1). Catalysed by adenylate cyclase: DWG14_03173.
  IDP <=> ITP. ATP + IDP <=> ADP + ITP (R00722, EC 2.7.4.6). Catalysed by nucleoside-diphosphate kinase: ndkA.
  ITP => IMP. ITP + H2O <=> IMP + Diphosphate (R00720, EC 3.6.1.66). Catalysed by XTP/dITP diphosphohydrolase: DWG14_05216.
  alpha-D-Ribose 1-phosphate <=> D-Ribose 5-phosphate (R01057, EC 5.4.2.2). Catalysed by phosphoglucomutase: pgm (DWG14_07707).
  XTP => Xanthosine 5'-phosphate. XTP + H2O <=> Xanthosine 5'-phosphate + Diphosphate (R02720, EC 3.6.1.66). Catalysed by XTP/dITP diphosphohydrolase: DWG14_05216.
  dIDP <=> dITP. ATP + dIDP <=> ADP + dITP (R03530, EC 2.7.4.6). Catalysed by nucleoside-diphosphate kinase: ndkA.
  dITP => 2'-Deoxyinosine 5'-phosphate. dITP + H2O <=> 2'-Deoxyinosine 5'-phosphate + Diphosphate (R03531, EC 3.6.1.66). Catalysed by XTP/dITP diphosphohydrolase: DWG14_05216.
  2',3'-Cyclic AMP => 3'-AMP. 2',3'-Cyclic AMP + H2O <=> 3'-AMP (R03537, EC 3.1.4.16). Catalysed by 2',3'-cyclic-nucleotide 2'-phosphodiesterase / 3'-nucleotidase: yfkN (DWG14_03932), cpdB (DWG14_06339).
  3'-AMP => Adenosine. 3'-AMP + H2O <=> Adenosine + Orthophosphate (R01562, EC 3.1.3.6). Catalysed by 2',3'-cyclic-nucleotide 2'-phosphodiesterase / 3'-nucleotidase: yfkN, cpdB.
  2',3'-Cyclic GMP => Guanosine 3'-phosphate. 2',3'-Cyclic GMP + H2O <=> Guanosine 3'-phosphate (R05135, EC 3.1.4.16). Catalysed by 2',3'-cyclic-nucleotide 2'-phosphodiesterase / 3'-nucleotidase: yfkN, cpdB.
  Guanosine 3'-phosphate => Guanosine. Guanosine 3'-phosphate + H2O <=> Guanosine + Orthophosphate (R02148, EC 3.1.3.6). Catalysed by 2',3'-cyclic-nucleotide 2'-phosphodiesterase / 3'-nucleotidase: yfkN, cpdB.
  Sulfate => Adenylyl sulfate. ATP + Sulfate <=> Diphosphate + Adenylyl sulfate (R00529, EC 2.7.7.4). Catalysed by sulfate adenylyltransferase subunit 1: cysNC (DWG14_01976); sulfate adenylyltransferase subunit 2: cysD (DWG14_01975).
  Adenylyl sulfate => 3'-Phosphoadenylyl sulfate. ATP + Adenylyl sulfate <=> ADP + 3'-Phosphoadenylyl sulfate (R00509, EC 2.7.1.25). Catalysed by adenylylsulfate kinase: cysC_1 (DWG14_01974), cysC_2 (DWG14_08410).
  Adenylyl sulfate => P1,P4-Bis(5'-adenosyl)tetraphosphate. Adenylyl sulfate + ATP <=> Sulfate + P1,P4-Bis(5'-adenosyl)tetraphosphate (R01618, EC 2.7.7.53). Catalysed by ATP adenylyltransferase: DWG14_06966.

Name of this pathway: Purine metabolism - Streptomyces griseorubiginosus
KEGG pathway sge00230
Class: Metabolism > Nucleotide metabolism

## Modules complete in this genome
  De novo purine biosynthesis, PRPP + glutamine => IMP (M00048)
  Adenine ribonucleotide biosynthesis, IMP => ADP,ATP (M00049)
  Guanine ribonucleotide biosynthesis, IMP => GDP,GTP (M00050)
  Deoxyribonucleotide biosynthesis, ADP/GDP/CDP/UDP => dATP/dGTP/dCTP/dUTP (M00053)
  PRPP biosynthesis, ribose-5P => PRPP (M00005)
  Purine degradation, xanthine => urea (M00546)
  Adenine ribonucleotide degradation, AMP => Urate (M00958)
